MapMan bin: Solute transport > carrier-mediated transport > APC superfamily > AAAP family > amino acid transporter (LHT)
Species: Oryza sativa Japonica Group
Database: MapMan bin assignment (MapMan store resource 541)
Identifier: 24.2.3.4.2
Parent bin: Solute transport > carrier-mediated transport > APC superfamily > AAAP family

Genes assigned to this bin (6):
LOC107276054, LOC4352231, LOC4336662, LOC4336065, LOC4344567, LOC4351877
